A KEGG organism pathway
Organism: Bacillus zhangzhouensis (Prokaryotes > Bacteria > Bacilli > Bacillus)
Genes are placed on KEGG's reference pathway by orthology. The organism may not use every step.
Only part of this genome's gene assignments is listed here.

[Reactions]
* Benzoyl phosphate => Benzoate. Benzoyl phosphate + H2O <=> Benzoate + Orthophosphate (R01421, EC 3.6.1.7). Catalysed by acylphosphatase: NF868_03225.
* Parathion => Paraoxon. Parathion + [Reduced NADPH---hemoprotein reductase] + Oxygen <=> Paraoxon + [Oxidized NADPH---hemoprotein reductase] + Sulfur + H2O (R05259, EC 1.14.14.1). Catalysed by cytochrome P450 / NADPH-cytochrome P450 reductase: NF868_07735.
* Benzamide => Benzoate. Benzamide + H2O <=> Benzoate + Ammonia (R05590, EC 3.5.1.4). Catalysed by amidase: NF868_01360.
* 3-Hydroxy-5-oxohexanoate => 3-Hydroxy-5-oxohexanoyl-CoA. 3-Hydroxy-5-oxohexanoate + Acetyl-CoA <=> 3-Hydroxy-5-oxohexanoyl-CoA + Acetate (R07832, EC 2.8.3.8). Catalysed by acetate CoA/acetoacetate CoA-transferase alpha subunit: NF868_02855; acetate CoA/acetoacetate CoA-transferase beta subunit: NF868_02860.

This pathway is Aminobenzoate degradation - Bacillus zhangzhouensis.
KEGG pathway bzh00627
Class: Metabolism > Xenobiotics biodegradation and metabolism
